# Ribosome - Tenuifilum thalassicum
KEGG pathway ttz03010
Organism: Tenuifilum thalassicum (Prokaryotes > Bacteria > Bacteroidota > Tenuifilum)
Projected from a reference pathway through KEGG orthologs, so not all of it need apply to this organism.
Class: Genetic Information Processing > Translation

[Genes]
- FHG85_00290: hypothetical protein [K02945]
- FHG85_07935: 30S ribosomal protein S1 [K02945]
- rpsB (FHG85_01845): 30S ribosomal protein S2 [K02967]
- rpsC (FHG85_11400): 30S ribosomal protein S3 [K02982]
- rpsD (FHG85_11300): 30S ribosomal protein S4 [K02986]
- FHG85_11345: 30S ribosomal protein S5 [K02988]
- FHG85_05550: 30S ribosomal protein S6 [K02990]
- rpsG (FHG85_11445): 30S ribosomal protein S7 [K02992]
- rpsH (FHG85_11360): 30S ribosomal protein S8 [K02994]
- rpsI (FHG85_01840): 30S ribosomal protein S9 [K02996]
- rpsJ (FHG85_11435): 30S ribosomal protein S10 [K02946]
- rpsK (FHG85_11305): 30S ribosomal protein S11 [K02948]
- FHG85_11450: 30S ribosomal protein S12 [K02950]
- rpsM (FHG85_11310): 30S ribosomal protein S13 [K02952]
- rpsN (FHG85_11365): 30S ribosomal protein S14 [K02954]
- rpsO (FHG85_10360): 30S ribosomal protein S15 [K02956]
- FHG85_01805: 30S ribosomal protein S16 [K02959]
- rpsQ (FHG85_11385): 30S ribosomal protein S17 [K02961]
- rpsR (FHG85_05545): 30S ribosomal protein S18 [K02963]
- rpsS (FHG85_11410): 30S ribosomal protein S19 [K02965]
- FHG85_00640: 30S ribosomal protein S20 [K02968]
- FHG85_04370: 30S ribosomal protein S21 [K02970]
- FHG85_04430: 50S ribosomal protein L1 [K02863]
- rplB (FHG85_11415): 50S ribosomal protein L2 [K02886]
- FHG85_11430: 50S ribosomal protein L3 [K02906]
- rplD (FHG85_11425): 50S ribosomal protein L4 [K02926]
- rplE (FHG85_11370): 50S ribosomal protein L5 [K02931]
- FHG85_11355: 50S ribosomal protein L6 [K02933]
- FHG85_04440: 50S ribosomal protein L7/L12 [K02935]
- FHG85_05540: 50S ribosomal protein L9 [K02939]
- FHG85_04435: 50S ribosomal protein L10 [K02864]
- rplK (FHG85_04425): 50S ribosomal protein L11 [K02867]
- rplM (FHG85_01835): 50S ribosomal protein L13 [K02871]
- rplN (FHG85_11380): 50S ribosomal protein L14 [K02874]
- FHG85_11335: 50S ribosomal protein L15 [K02876]
- rplP (FHG85_11395): 50S ribosomal protein L16 [K02878]
- FHG85_11290: 50S ribosomal protein L17 [K02879]
- FHG85_11350: 50S ribosomal protein L18 [K02881]
- FHG85_07600: 50S ribosomal protein L19 [K02884]
- rplT (FHG85_09165): 50S ribosomal protein L20 [K02887]
- rplU (FHG85_03625): 50S ribosomal protein L21 [K02888]
- FHG85_11405: 50S ribosomal protein L22 [K02890]
- FHG85_11420: 50S ribosomal protein L23 [K02892]
- FHG85_11375: 50S ribosomal protein L24 [K02895]
- FHG85_10735: 50S ribosomal protein L25 [K02897]
- FHG85_03620: 50S ribosomal protein L27 [K02899]
- rpmB (FHG85_06780): 50S ribosomal protein L28 [K02902]
- FHG85_11390: 50S ribosomal protein L29 [K02904]
- rpmD (FHG85_11340): 50S ribosomal protein L30 [K02907]
- FHG85_02610: type B 50S ribosomal protein L31 [K02909]
- FHG85_12205: 50S ribosomal protein L32 [K02911]
- rpmG (FHG85_06785): 50S ribosomal protein L33 [K02913]
- FHG85_11075: 50S ribosomal protein L34 [K02914]
- rpmI (FHG85_09160): 50S ribosomal protein L35 [K02916]
- FHG85_11315: 50S ribosomal protein L36 [K02919]
